Lipopolysaccharide Biosynthesis / Recycling in Legionella tucsonensis ATCC 49180
Subsystem of EMBL GEMs Legionella tucsonensis ATCC 49180, a genome-scale metabolic model of Legionella tucsonensis ATCC 49180. It holds 21 reactions and 17 genes.
The model file names no subsystems; reactions are grouped by the subsystem or pathway that their identifiers have in BiGG, VMH, KEGG or MetaCyc, so a group may be only a fragment of its pathway.

1. 3-deoxy -D-manno-octulosonic -acid 8-phosphate synthase, EC 2.5.1.55
   D-Arabinose 5-phosphate + H2O + Phosphoenolpyruvate → 3-Deoxy-D-manno-octulosonate 8-phosphate + Phosphate  (cytosol)
   Genes: WP_058520698.1

2. 3-deoxy-manno-octulosonate-8-phosphatase, EC 3.1.3.45
   H2O + 3-Deoxy-D-manno-octulosonate 8-phosphate → 3-Deoxy-D-manno-2-octulosonate + Phosphate  (cytosol)
   Genes: WP_058519977.1

3. 3-deoxy-manno-octulosonate cytidylyltransferase, EC 2.7.7.38
   CTP + 3-Deoxy-D-manno-2-octulosonate → CMP-3-deoxy-D-manno-octulosonate + Diphosphate  (cytosol)
   Genes: WP_058519656.1

4. 3-deoxy-D-manno-octulosonic acid transferase, EC 2.4.99.12
   CMP-3-deoxy-D-manno-octulosonate + 2,3,2'3'-Tetrakis(beta-hydroxymyristoyl)-D-glucosaminyl-1,6-beta-D-glucosamine 1,4'-bisphosphate → CMP + H+ + KDO-lipid IV(A)  (cytosol)
   Genes: WP_058520947.1

5. 3-deoxy-D-manno-octulosonic acid transferase, EC 2.4.99.13
   CMP-3-deoxy-D-manno-octulosonate + KDO-lipid IV(A) → CMP + H+ + KDO(2)-lipid IV(A)  (cytosol)
   Genes: WP_058520947.1

6. Endotoxin Synthesis (lauroyl transferase), EC 2.3.1.241
   Dodecanoyl-ACP (n-C12:0ACP) + KDO(2)-lipid IV(A) → Acyl carrier protein + KDO(2)-lipid IV(A) with laurate  (cytosol)
   Genes: WP_058522029.1

7. UDP-N-acetylglucosamine acyltransferase, EC 2.3.1.129
   (R)-3-Hydroxytetradecanoyl-[acyl-carrier protein] + UDP-N-acetyl-D-glucosamine ⇌ Acyl carrier protein + UDP-3-O-(3-hydroxytetradecanoyl)-N-acetylglucosamine  (cytosol)
   Genes: WP_058521347.1 or (WP_003631752.1 and WP_058521347.1)

8. UDP-3-O-acetylglucosamine deacetylase, EC 3.5.1.108
   H2O + UDP-3-O-(3-hydroxytetradecanoyl)-N-acetylglucosamine → Acetate + UDP-3-O-(3-hydroxytetradecanoyl)-D-glucosamine  (cytosol)
   Genes: WP_058458664.1

9. UDP-3-O-(3-hydroxymyristoyl)glucosamine acyltransferase, EC 2.3.1.191
   (R)-3-Hydroxytetradecanoyl-[acyl-carrier protein] + UDP-3-O-(3-hydroxytetradecanoyl)-D-glucosamine → Acyl carrier protein + H+ + UDP-2,3-bis(3-hydroxytetradecanoyl)glucosamine  (cytosol)
   Genes: WP_058519645.1 or WP_058521349.1

10. Lipid A disaccaride synthase, EC 2.4.1.182
   2,3-Bis(3-hydroxytetradecanoyl)-beta-D-glucosaminyl 1-phosphate + UDP-2,3-bis(3-hydroxytetradecanoyl)glucosamine → H+ + Lipid A Disaccharide + UDP  (cytosol)
   Genes: WP_058521608.1 or WP_058522027.1

11. Tetraacyldisaccharide 4'kinase, EC 2.7.1.130
   ATP + Lipid A Disaccharide → ADP + H+ + 2,3,2'3'-Tetrakis(beta-hydroxymyristoyl)-D-glucosaminyl-1,6-beta-D-glucosamine 1,4'-bisphosphate  (cytosol)
   Genes: WP_058520661.1

12. UDP-sugar hydrolase, EC 3.6.1.54
   H2O + UDP-2,3-bis(3-hydroxytetradecanoyl)glucosamine → 2 H+ + 2,3-Bis(3-hydroxytetradecanoyl)-beta-D-glucosaminyl 1-phosphate + UMP  (cytosol)
   Genes: WP_058520404.1

13. Endotoxin Synthesis (myristoyl transferase), EC 2.3.1.243
   KDO(2)-lipid IV(A) with laurate + Myristoyl-ACP (n-C14:0ACP) → Acyl carrier protein + KDO(2)-lipid (A)  (cytosol)

14. Lipid A transport via ABC system (periplasm)
   ATP [cytosol] + H2O [cytosol] + KDO(2)-lipid (A) [cytosol] → ADP [cytosol] + H+ [cytosol] + Phosphate [cytosol] + KDO(2)-lipid (A) [periplasm]
   Genes: WP_058520662.1 or WP_058521141.1

15. Lipid A transport via ABC system (periplasm to extracellular)
   ATP [cytosol] + H2O [cytosol] + KDO(2)-lipid (A) [periplasm] → ADP [cytosol] + H+ [cytosol] + Phosphate [cytosol] + KDO(2)-lipid (A) [extracellular space]

16. Lipid A:hexadecanoate transferase (n-C16:0) (extracellular membrane)
   H+ + Hexadecanoate (n-C16:0) + KDO(2)-lipid (A) → H2O + Hepta-acylated KDO(2)-lipid (A)  (extracellular space)
   Genes: WP_058519531.1

17. Core oligosaccharide lipid A:hexadecanoate transferase (n-C16:0) (extracellular membrane)
   Core oligosaccharide lipid A + H+ + Hexadecanoate (n-C16:0) → H2O + Hepta-acylated core oligosaccharide lipid A (E. coli)  (extracellular space)
   Genes: WP_058519531.1

18. Galactosyltransferase LPS O antigen biosynthesis
   Undecaprenyl phosphate + UDPgalactose → UMP + Undecaprenyl-diphosphate-galactose  (cytosol)

19. Rhamnosyl transferase LPS O antigen biosynthesis
   DTDP-L-rhamnose + Undecaprenyl-diphosphate-galactose → DTDP + H+ + Undecaprenyl-diphosphate-galactose-rhamnose  (cytosol)

20. Mannosyl transferase LPS O antigen biosynthesis
   GDP-D-mannose + Undecaprenyl-diphosphate-galactose-rhamnose → GDP + H+ + Undecaprenyl-diphosphate-galactose-rhamnose-mannose  (cytosol)

21. Abequosyl transferase LPS O antigen biosynthesis
   Undecaprenyl-diphosphate-galactose-rhamnose-mannose + CDP-abequose → CDP + H+ + Undecaprenyl diphosphate galactose-rhamnose-mannose-abequose  (cytosol)